Organism: Saccharolobus solfataricus P2. Proteins placed by automatic annotation (unreviewed entries).

Sub-pathway: chorismate from D-erythrose 4-phosphate and phosphoenolpyruvate
Step 5 of 7: shikimate kinase (EC 2.7.1.71). Genes: aroK (SSO0308, Q980I6)
  shikimate + ATP = 3-phosphoshikimate + ADP + H(+) [RHEA:13121]

Pathway: chorismate biosynthesis (metabolic intermediate biosynthesis) in Saccharolobus solfataricus P2.
